# Ccl11
Organism: Rattus norvegicus (translated from human by orthology)
Identifier: P97545
Protein name: Eotaxin

Regulation collected from pathway and interaction resources:
- Mmp1 acts on Ccl11 [HINT, HPRD, HPRD-phos; PMID 12149192, 9558113, 10947989]
- Mmp1b acts on Ccl11 [HINT, HPRD, HPRD-phos; PMID 12149192, 9558113, 10947989]
- Mmp3 acts on Ccl11 [HINT, HPRD, HPRD-phos; PMID 12149192, 9558113, 10947989]
- A6JN28 acts on Ccl11 [HPRD, HPRD-phos; PMID 10947989, 12149192]
- A6JN36 acts on Ccl11 [HINT, HPRD, HPRD-phos; PMID 12149192, 9558113]
- Mmp14 (Matrix metalloproteinase-14) acts on Ccl11 [HPRD, HPRD-phos; PMID 10947989, 12149192]
- Mmp2 (72 kDa type IV collagenase) acts on Ccl11 [HINT, HPRD, HPRD-phos, InnateDB, Lit-BM-17; PMID 10947989, 12149192]
- Nfe2l2 (Nuclear factor erythroid 2-related factor 2) inhibits Ccl11 [NRF2ome; PMID 16246346]
- Signalling regulators without a cited paper, each activates Ccl11: A0A8I6A5V4, A6HD21, A6HD23, A6HDP1, A6HTX4, A6K8V8, A6KAN0, A6KB73, A6KKY0, Ace2, Cd40, Cd40lg, Cdk9, Chia, Crp, Csf1, Csf2, Ctf1, Edn1, Fadd, Fgf2, Fos, Fosl1, Hgf, Icam1, Ifnb1, Ifng, Il10, Il12rb1, Il13, Il15, Il18, Il1a, Il2, Il23a, Il23r, Il24, Il6, Jak2, Lif, Nampt, Olr1, Osm, Pon1, Ppara, Retn, Tgfb1, Tlr2, Tnf, Tnfsf12, Tyk2 [Wang]; Jun [KEGG, Wang]; Nfkb1 [KEGG]
- Signalling regulators without a cited paper, each inhibits Ccl11: Cav1, Ccl24, Esr2, Hmox1, Il1r2, Mapk3 [Wang]
- Rela induces transcription of Ccl11 [CytReg, DoRothEA-A, ExTRI, HTRI, HTRIdb, IntAct, KEGG, NTNU.Curated, ReMap, RegNetwork, TRED, TRRUST, DoRothEA confidence A; PMID 10469356, 10530453, 10586089, 10614622, 10636866, 10644332, 10744656, 10987310, 11006087, 11076795, 11716760, 11949945, 12218154, 12488502, 12540607, 12647268, 12682245, 14631383, 14660485, 14976218, 15223809, 15531761, 15950427, 15972682, 16040075, 16166627, 16206198, 16325549, 16428072, 16604092, 16730843, 16764699, 16818736, 16829531, 17452470, 17507908, 17537731, 17932106, 18226221, 18353872, 18714023, 19371341, 19738286, 20038977, 20195282, 20200316, 20952659, 21106671, 21138578, 22189654, 22189669, 22254182, 22723832, 23198981, 23583295, 24063814, 24260304, 24337575, 24550391, 24634218, 25108845, 27076634, 8617886, 8630731, 9174597, 9388261, 9916692]
- Nfkb1 induces transcription of Ccl11 [CytReg, DoRothEA-A, ExTRI, HTRI, HTRIdb, KEGG, NFIRegulomeDB, NTNU.Curated, PAZAR, ReMap, RegNetwork, TRED, TRRUST, DoRothEA confidence A; PMID 10469356, 10530453, 10586089, 10614622, 10636866, 10644332, 10744656, 10987310, 11006087, 11076795, 11512674, 11716760, 11949945, 12218154, 12488502, 12540607, 12647268, 14631383, 14660485, 15950427, 15972682, 16040075, 16206198, 16325549, 16604092, 16764699, 16818736, 17507908, 20038977, 20200316, 20579762, 22189654, 25108845, 8617886, 8630731, 9388261]
- Sp1 (Transcription factor Sp1) induces transcription of Ccl11 [CytReg, ExTRI, NFIRegulomeDB, PAZAR, RegNetwork, TRED, TRRUST, DoRothEA confidence A; PMID 10636866, 10644332, 10657660, 10792620, 12488502, 12682245, 12787135, 16847329, 17255531, 23349788, 25108845, 8051410, 8630731]
- Cebpb (CCAAT/enhancer-binding protein beta) activates (majority of sources) or inhibits Ccl11 [CytReg, ExTRI, GEREDB, KEGG, NTNU.Curated, RegNetwork, TRED, DoRothEA confidence D; PMID 10748205, 12145301, 15710476, 16784777, 17180354, 17390372, 18649942, 19026986, 19801677, 20019816, 20730378]
- Jun (Transcription factor Jun) induces transcription of Ccl11 [CytReg, ENCODE-proximal, ExTRI, KEGG, NFIRegulomeDB, RegNetwork, TRED, TRRUST, DoRothEA confidence A; PMID 10918580, 12667961, 14752027, 18024959, 18443042, 19162185, 19299558, 19371341, 22674286, 23583295, 26554515]
- Fos (Protein c-Fos) induces transcription of Ccl11 [CytReg, DoRothEA-A, ExTRI, GEREDB, KEGG, PAZAR, DoRothEA confidence A; PMID 12667961, 14752027, 16206198, 17424890, 18024959, 18443042, 19404962, 7602115, 8063765, 9558097]
- Rel induces transcription of Ccl11 [CytReg, DoRothEA-A, ExTRI, HTRI, HTRIdb, RegNetwork, TRED, TRRUST, DoRothEA confidence A; PMID 10469356, 10614622, 11716760, 12218154, 16325549, 20038977, 9388261]
- Bcl6 activates (majority of sources) or inhibits Ccl11 [CytReg, ExTRI; PMID 10973278, 12097386, 21106671, 21801248, 23954399]
- Esr1 inhibits (majority of sources) or activates Ccl11 [CytReg, GEREDB, HTRI, HTRIdb, DoRothEA confidence D; PMID 17932106, 20034404, 20404154]
- Tp53 (Cellular tumor antigen p53) induces transcription of Ccl11 [CytReg, ExTRI; PMID 20406462, 22804246, 23666675]
- A0A8I5ZW83 induces transcription of Ccl11 [ExTRI, GOA, NTNU.Curated; PMID 20946687, 22267480]
- A6HC66 induces transcription of Ccl11 [ARACNe-GTEx, CytReg, DoRothEA-A, ExTRI, SIGNOR, TFe, DoRothEA confidence A; PMID 17474992, 27271610]
- Atf3 (Cyclic AMP-dependent transcription factor ATF-3) induces transcription of Ccl11 [CytReg, ExTRI; PMID 24420912, 26554515]
- Cebpd (CCAAT/enhancer-binding protein delta) induces transcription of Ccl11 [CytReg, GEREDB; PMID 12145301, 15829559]
- Ctnnb1 activates (majority of sources) or inhibits Ccl11 [TFactS; PMID 11118053, 16003740]
- Ddit3 induces transcription of Ccl11 [CytReg, ExTRI; PMID 15829559, 18649942]
- Egr1 induces transcription of Ccl11 [ARACNe-GTEx, CytReg, ExTRI, PAZAR, DoRothEA confidence D; PMID 18281687, 24337575]
- Ets1 induces transcription of Ccl11 [CytReg, ExTRI, NTNU.Curated, RegNetwork, TRED, DoRothEA confidence D; PMID 20428211, 22869003]
- F7EYG9 induces transcription of Ccl11 [CytReg, ExTRI, TRRUST, DoRothEA confidence D; PMID 17167270, 20233899]
- Fli1 induces transcription of Ccl11 [CytReg, ExTRI; PMID 23108091, 25108845]
- Irf1 induces transcription of Ccl11 [CytReg, ExTRI; PMID 11888675, 21760952]
- Nfat5 (Nuclear factor of activated T-cells 5) activates (majority of sources) or inhibits Ccl11 [CytReg, ExTRI, TRRUST, DoRothEA confidence D; PMID 22619484, 23233732]
- Nfic induces transcription of Ccl11 [CytReg, GEREDB, TRRUST, DoRothEA confidence D; PMID 11164890, 16206198]
- Nr3c1 induces transcription of Ccl11 [CytReg, ExTRI, NTNU.Curated; PMID 15531761, 27076634]
- Prdm1 inhibits (majority of sources) or activates Ccl11 [CytReg, ExTRI, SIGNOR; PMID 19915049, 24477914]
- Q6MG87 induces transcription of Ccl11 [CytReg, ExTRI; PMID 18480829, 21760952]
- Smad3 (SMAD family member 3) induces transcription of Ccl11 [CytReg, GEREDB, RegNetwork, TRED, DoRothEA confidence D; PMID 14752027, 19406748]
- Spi1 induces transcription of Ccl11 [CytReg, ExTRI, GOA, TRRUST, DoRothEA confidence D; PMID 17255531, 24429361]
- A0A8I6AMA1 represses transcription of Ccl11 [ExTRI, NTNU.Curated; PMID 17710228]
- A6HAA1 induces transcription of Ccl11 [CytReg, ExTRI, NTNU.Curated, TRRUST, DoRothEA confidence D; PMID 19426980]
- A6HIU8 represses transcription of Ccl11 [ExTRI, NTNU.Curated; PMID 24307731]
- A6KID6 regulates transcription of Ccl11 [TRRUST; PMID 22679019]
- Apex1 (DNA repair nuclease/redox regulator APEX1) induces transcription of Ccl11 [TRRUST; PMID 17045925]
- Atf2 (Cyclic AMP-dependent transcription factor ATF-2) induces transcription of Ccl11 [CytReg; PMID 18443042]
- Atf4 (Cyclic AMP-dependent transcription factor ATF-4) induces transcription of Ccl11 [CytReg, TRRUST, DoRothEA confidence D; PMID 16931790]
- Creb1 (Cyclic AMP-responsive element-binding protein 1) induces transcription of Ccl11 [ExTRI, NTNU.Curated; PMID 19738286]
- D3ZGN3 regulates transcription of Ccl11 [PAZAR; PMID 9558097]
- E2f4 regulates transcription of Ccl11 [HTRIdb; PMID 17531812]
- Etv4 induces transcription of Ccl11 [ExTRI, NTNU.Curated; PMID 12471621]
- Etv5 induces transcription of Ccl11 [CytReg; PMID 20799334]
- Etv6 induces transcription of Ccl11 [CytReg; PMID 19299558]
- Foxo1 (Forkhead box protein O1) induces transcription of Ccl11 [CytReg, ExTRI, GEREDB, NTNU.Curated; PMID 19026986]
- Irf3 induces transcription of Ccl11 [CytReg, ExTRI, TRRUST, DoRothEA confidence D; PMID 20483755]
- Irf7 induces transcription of Ccl11 [CytReg; PMID 20483755]
- Klf6 (Krueppel-like factor 6) induces transcription of Ccl11 [CytReg, IntAct, DoRothEA confidence D; PMID 24634218]
- Lef1 induces transcription of Ccl11 [CytReg, RegNetwork, TFactS, TRED, TRRUST, DoRothEA confidence A; PMID 11118053]
- Nfia induces transcription of Ccl11 [CytReg; PMID 16206198]
- Nfix induces transcription of Ccl11 [CytReg; PMID 16206198]
- Nr1h4 induces transcription of Ccl11 [CytReg; PMID 26474702]
- Nr1i2 (Nuclear receptor subfamily 1 group I member 2) represses transcription of Ccl11 [TRRUST, DoRothEA confidence D; PMID 22248096]
- Pknox1 induces transcription of Ccl11 [CytReg; PMID 21760952]
- Smad4 (SMAD family member 4) induces transcription of Ccl11 [ExTRI, NTNU.Curated, RegNetwork, TRED, DoRothEA confidence D; PMID 22048127]
- Sp3 induces transcription of Ccl11 [CytReg; PMID 10636866]
- Tfap2b induces transcription of Ccl11 [CytReg, ExTRI; PMID 19022887]
- Twist1 induces transcription of Ccl11 [CytReg; PMID 20007935]
- Yy1 represses transcription of Ccl11 [CytReg; PMID 19801677]
- Binding partners, no direction known: A6HHD5 [HINT, InnateDB; PMID 16803905, 28381538]; Ccl11 [HINT, HPRD, InnateDB; PMID 16803905, 28381538, 35217625, 37452046, 7651403, 8639605, 8989326, 9109648]; Ccl7 [HINT, InnateDB; PMID 16803905, 28381538]; Fez1 [HPRD, SPIKE; PMID 16169070]; Tle5 [HPRD, SPIKE; PMID 16169070, 16713569]; Tpi1 [HPRD, SPIKE; PMID 16169070]; Tpi1l1 [HPRD, SPIKE; PMID 16169070]; Tpi1l2 [HPRD, SPIKE; PMID 16169070]; Vcan [HPRD, InnateDB; PMID 11083865]